jasmonoyl-L-isoleucine inactivation

Organism: Carica papaya
Source: PapayaCyc enzyme list, placed on PMN pathways by enzyme name (computationally predicted pathway/genome database)

Reaction steps:
1. (+)-7-epi-jasmonoyl-L-isoleucine + NADPH + dioxygen + H+ => (+)-7-epi-12-hydroxyjasmonoyl-L-isoleucine + NADP+ + H2O (EC 1.14.13; RXN-12421)
   enzyme: jasmonoyl-L-amino acid 12-hydroxylase, encoded by EVM.TU.SUPERCONTIG_483.4, EVM.TU.SUPERCONTIG_13.129, EVM.TU.SUPERCONTIG_171.21
2. (+)-7-epi-12-hydroxyjasmonoyl-L-isoleucine + a reduced [NADPH-hemoprotein reductase] + dioxygen => (+)-7-epi-12-oxojasmonoyl-L-isoleucine + an oxidized [NADPH-hemoprotein reductase] + 2 H2O (RXN-18479)
   no enzyme is linked to this step in the database
3. (+)-7-epi-12-oxojasmonoyl-L-isoleucine + a reduced [NADPH-hemoprotein reductase] + dioxygen => (+)-7-epi-12-hydroxy-12-oxojasmonoyl-L-isoleucine + H2O + an oxidized [NADPH-hemoprotein reductase] + H+ (RXN-18480)
   no enzyme is linked to this step in the database
4. (+)-7-epi-12-hydroxyjasmonoyl-L-isoleucine + H2O => cis-tuberonic acid + L-isoleucine (EC 3.5.1.127; RXN-18481)
   enzyme: jasmonoyl-L-isoleucine hydrolase, encoded by EVM.TU.SUPERCONTIG_3.168, EVM.TU.SUPERCONTIG_3.169, EVM.TU.SUPERCONTIG_367.3, EVM.TU.SUPERCONTIG_64.95, EVM.TU.SUPERCONTIG_131.18, EVM.TU.SUPERCONTIG_131.19, EVM.TU.SUPERCONTIG_146.57, EVM.TU.SUPERCONTIG_78.54, EVM.TU.SUPERCONTIG_78.55
   follows step 1
5. UDP-α-D-glucose + cis-tuberonic acid => cis-tuberonic acid glucoside + UDP + H+ (EC 2.4.1.-; RXN-18482)
   no enzyme is linked to this step in the database
6. tuberonic acid + 3'-phosphoadenylyl-sulfate => adenosine 3',5'-bisphosphate + a 12-hydroxyjasmonate sulfate + H+ (EC 2.8.2; RXN-10451)
   enzyme: 12-hydroxyjasmonate sulfotransferase, encoded by EVM.TU.SUPERCONTIG_266.1
   follows step 4

Genes (13): EVM.TU.SUPERCONTIG_483.4, EVM.TU.SUPERCONTIG_13.129, EVM.TU.SUPERCONTIG_171.21, EVM.TU.SUPERCONTIG_3.168, EVM.TU.SUPERCONTIG_3.169, EVM.TU.SUPERCONTIG_367.3, EVM.TU.SUPERCONTIG_64.95, EVM.TU.SUPERCONTIG_131.18, EVM.TU.SUPERCONTIG_131.19, EVM.TU.SUPERCONTIG_146.57, EVM.TU.SUPERCONTIG_78.54, EVM.TU.SUPERCONTIG_78.55, EVM.TU.SUPERCONTIG_266.1

Identifier: PWY-7859
Pathway class: Metabolite Inactivation
Linked pathways: (+)-7-epi-jasmonoyl-L-isoleucine -> jasmonoyl-amino acid conjugates biosynthesis I
Expected taxonomic range: Viridiplantae
Expected taxonomic range: Viridiplantae
References: PMID 27459369, 17995915, 21576464, 25210037, 24467969, 12637544

Summary (from the reference record of this pathway):
Jasmonates, including the conjugate jasmonoyl-L-isoleucine (JA-ILe), are an important class of compounds, related to jasmonic acid, found in many, if not all, plant species. These compounds may participate in a number of biological processes including resistance to herbivores and some pathogens, senescence, reproductive development, and protection against ozone [PMID 16807821, 17513307, 19025383]. The hormonal action of jasmonate is controlled by the precise balance between its biosynthesis and inactivation. One of the main inactivation pathways is the oxidation of jasmonoyl-L-isoleucine at the C-12 position. Three successive oxidation steps, catalyzed by cytochromes P450 CYP94B3 and CYP94C1, can convert the compound to (+)-7-epi-12-hydroxyjasmonoyl-L-isoleucine (12-OHJA), (+)-7-epi-12-oxojasmonoyl-L-isoleucine and (+)-7-epi-12-hydroxy-12-oxojasmonoyl-L-isoleucine [PMID 22215670, 26164240]. The biological role of 12-OHJA is ambiguous. It has been shown to induce tuber formation in potatoes. It appears not to effect root growth and germination in tomato [PMID 17995915], although it does prompt distinct sets of transcriptional changes in that plant [PMID 17995915]. 12OH-JA-Ile is less effective than JA-Ile in promoting COI1-JAZ interaction, although it still maintains some activity as a receptor ligand [PMID 21576464]. 12COOH-JA-Ile, on the other hand, is completely inactive in promoting COI1-JAZ interaction [PMID 25210037]. A branching point exists at the level of (+)-7-epi-12-hydroxyjasmonoyl-L-isoleucine due to the action of hydrolases encoded by the ILL4 and ILL6 genes, which liberate the isoleucyl group, generating cis-tuberonic acid, which so far appears to be inactive. cis-tuberonic acid is known to be sulfated into a 12-hydroxyjasmonate sulfate (12-OHJA) [PMID 17995915] and glucosylated into cis-tuberonic acid glucoside [PMID 24467969]. No biological activity has been attributed to the sulfated 12-OHJA derivative. Unlike methyl JA, a 12-hydroxyjasmonate sulfate does not inhibit germination or root elongation in tomato seedlings [PMID 17995915]. Its fate is also not clear, but it is not likely to be a hydrolyzable storage form of hydroxyjasmonate because the Arabidopsis genome is not predicted to encode sulfatases [PMID 12637544].
